NAD(+) biosynthesis in Rivibacter subsaxonicus

Class: Cofactor biosynthesis. Proteins placed by automatic annotation (unreviewed entries).

Sub-pathway: deamido-NAD(+) from nicotinate D-ribonucleotide
Step 1 of 1: nicotinate-nucleotide adenylyltransferase (EC 2.7.7.18). Genes: nadD (EV670_1056, A0A4Q7W279)
  nicotinate beta-D-ribonucleotide + ATP + H(+) = deamido-NAD(+) + diphosphate [RHEA:22860]

Sub-pathway: NAD(+) from deamido-NAD(+) (L-Gln route)
Step 1 of 1: NAD(+) synthase (glutamine-hydrolyzing) (EC 6.3.5.1). Genes: nadE (EV670_1108, A0A4Q7W2B3)
  deamido-NAD(+) + L-glutamine + ATP + H2O = L-glutamate + AMP + diphosphate + NAD(+) + H(+) [RHEA:24384]

Sub-pathway: iminoaspartate from L-aspartate (oxidase route)
Step 1 of 1: L-aspartate oxidase (EC 1.4.3.16). Genes: EV670_2580 (A0A4Q7VP40)
  L-aspartate + O2 = iminosuccinate + H2O2 [RHEA:25876]

Sub-pathway: quinolinate from L-kynurenine
Step 2 of 3: kynureninase (EC 3.7.1.3). Genes: kynU (EV670_0809, A0A4Q7W0Y5)
  L-kynurenine + H2O = anthranilate + L-alanine + H(+) [RHEA:16813]
  3-hydroxy-L-kynurenine + H2O = 3-hydroxyanthranilate + L-alanine + H(+) [RHEA:25143]

Sub-pathway: quinolinate from iminoaspartate
Step 1 of 1: quinolinate synthase (EC 2.5.1.72). Genes: EV670_2584 (A0A4Q7VPJ8)
  iminosuccinate + dihydroxyacetone phosphate = quinolinate + phosphate + 2 H2O + H(+) [RHEA:25888]

Not placed at a step:
Other members. Genes: EV670_2582 (A0A4Q7VPA2)
